FMN biosynthesis in Oxobacter pfennigii

Class: Cofactor biosynthesis. Proteins placed by automatic annotation (unreviewed entries).

Sub-pathway: FMN from riboflavin (ATP route)
Step 1 of 1: riboflavin kinase (EC 2.7.1.26); FAD synthase (EC 2.7.7.2). Genes: ribF (OXPF_20630, A0A0P8W745)
  riboflavin + ATP = FMN + ADP + H(+) [RHEA:14357]
  FMN + ATP + H(+) = FAD + diphosphate [RHEA:17237]
